Organism: Chara braunii
Source: MapMan bin assignment (PLAZA 5.0)

Endoplasmic reticulum-plasma membrane transfer (2):
CBR_g22435, CBR_g8578

Endoplasmic reticulum-plastid transfer (20):
CBR_g26340, CBR_g40147, CBR_g12615, CBR_g51973, CBR_g6595, CBR_g24384, CBR_g48129, CBR_g29777, CBR_g80039, CBR_g38283, CBR_g24153, CBR_g7955, CBR_g23946, CBR_g26338, CBR_g26239, CBR_g4089, CBR_g6606, CBR_g34949, CBR_g38278, CBR_g4088

Fatty acid export protein (3):
CBR_g47126, CBR_g50174, CBR_g16036

Fatty acid transporter (2):
CBR_g21052, CBR_g8373

MapMan bin: Lipid metabolism > lipid trafficking
Identifier: 5.8
Parent bin: Lipid metabolism
Child terms with annotated genes: Lipid metabolism > lipid trafficking > endoplasmic reticulum-plasma membrane lipid transfer (2); Lipid metabolism > lipid trafficking > endoplasmic reticulum-plastid lipid transfer (20); Lipid metabolism > lipid trafficking > fatty acid export protein (FAX) (3); Lipid metabolism > lipid trafficking > fatty acid transporter (ABCA) (2)
